Pyridoxine 5'-phosphate biosynthesis in Amycolatopsis pithecellobii

Class: Cofactor biosynthesis. Proteins placed by automatic annotation (unreviewed entries).

Sub-pathway: pyridoxine 5'-phosphate from D-erythrose 4-phosphate
Step 3 of 5: phosphoserine transaminase (EC 2.6.1.52). Genes: serC (GKO32_22065, A0A6N7Z6W5)
  O-phospho-L-serine + 2-oxoglutarate = 3-phosphooxypyruvate + L-glutamate [RHEA:14329]
  4-(phosphooxy)-L-threonine + 2-oxoglutarate = (R)-3-hydroxy-2-oxo-4-phosphooxybutanoate + L-glutamate [RHEA:16573]
